Organism: Kordia periserrulae. Proteins placed by automatic annotation (unreviewed entries).

Sub-pathway: L-valine from pyruvate
Step 1 of 4: acetolactate synthase (EC 2.2.1.6). Genes: C8N46_106311 (A0A2T6BX56), C8N46_106310 (A0A2T6BX63)
  2 pyruvate + H(+) = (2S)-2-acetolactate + CO2 [RHEA:25249]
Step 2 of 4: ketol-acid reductoisomerase (NADP(+)) (EC 1.1.1.86); ketol-acid reductoisomerase [NAD(P)(+)] (EC 1.1.1.383). Genes: ilvC (C8N46_106312, A0A2T6BXA3)
  (2R)-2,3-dihydroxy-3-methylbutanoate + NADP(+) = (2S)-2-acetolactate + NADPH + H(+) [RHEA:22068]
  (2R,3R)-2,3-dihydroxy-3-methylpentanoate + NADP(+) = (S)-2-ethyl-2-hydroxy-3-oxobutanoate + NADPH + H(+) [RHEA:13493]
Step 3 of 4: dihydroxy-acid dehydratase (EC 4.2.1.9). Genes: ilvD (C8N46_106309, A0A2T6BX81)
  (2R)-2,3-dihydroxy-3-methylbutanoate = 3-methyl-2-oxobutanoate + H2O [RHEA:24809]
  (2R,3R)-2,3-dihydroxy-3-methylpentanoate = (S)-3-methyl-2-oxopentanoate + H2O [RHEA:27694]
Step 4 of 4: branched-chain-amino-acid transaminase (EC 2.6.1.42). Genes: C8N46_11221 (A0A2T6BRK6)
  L-isoleucine + 2-oxoglutarate = (S)-3-methyl-2-oxopentanoate + L-glutamate [RHEA:24801]
  L-leucine + 2-oxoglutarate = 4-methyl-2-oxopentanoate + L-glutamate [RHEA:18321]
  L-valine + 2-oxoglutarate = 3-methyl-2-oxobutanoate + L-glutamate [RHEA:24813]
Step 4 of 4: branched-chain-amino-acid transaminase (EC 2.6.1.42). Genes: C8N46_109126 (A0A2T6BU94), ilvE (C8N46_106308, A0A2T6BX60)
  L-valine + 2-oxoglutarate = 3-methyl-2-oxobutanoate + L-glutamate [RHEA:24813]
  L-leucine + 2-oxoglutarate = 4-methyl-2-oxopentanoate + L-glutamate [RHEA:18321]
  L-isoleucine + 2-oxoglutarate = (S)-3-methyl-2-oxopentanoate + L-glutamate [RHEA:24801]

Pathway: L-valine biosynthesis (amino-acid biosynthesis) in Kordia periserrulae.
